# Alanine, aspartate and glutamate metabolism - Spiroplasma poulsonii
KEGG pathway spou00250
Organism: Spiroplasma poulsonii (Prokaryotes > Bacteria > Mycoplasmatota > Spiroplasma)
The steps and any description are KEGG's general ones. This genome's genes are matched to them by orthology.
Only part of this genome's gene assignments is listed here.
Class: Metabolism > Amino acid metabolism

[Reactions]
- L-Aspartate => L-Asparagine. ATP + L-Aspartate + Ammonia <=> AMP + Diphosphate + L-Asparagine (R00483, EC 6.3.1.1). Catalysed by aspartate--ammonia ligase: MNU24_04935.
- L-Aspartate => N6-(1,2-Dicarboxyethyl)-AMP. GTP + IMP + L-Aspartate <=> GDP + Orthophosphate + N6-(1,2-Dicarboxyethyl)-AMP (R01135, EC 6.3.4.4). Catalysed by adenylosuccinate synthase: MNU24_06205.
- N6-(1,2-Dicarboxyethyl)-AMP => Fumarate. N6-(1,2-Dicarboxyethyl)-AMP <=> Fumarate + AMP (R01083, EC 4.3.2.2). Catalysed by adenylosuccinate lyase: purB (MNU24_06210).
